Arginine biosynthesis in Thermovibrio ammonificans HB-1

Genome GCF_000185805.1 (Aquificota); 11 of 12 orthologous groups present.

- ArgA, N-acetylglutamate synthase (COG1246; EC 2.3.1.1): THEAM_RS05055 (WP_013537759.1, 161 aa)
- ArgJ, Glutamate N-acetyltransferase (ornithine transacetylase) (COG1364; EC 2.3.1.1;EC 2.3.1.35): THEAM_RS02215 (WP_013537187.1, 390 aa)
- ArgB, N-acetylglutamate kinase (COG0548; EC 2.7.2.8): THEAM_RS02535 (WP_013537251.1, 292 aa)
- ArgC, N-acetyl-gamma-glutamylphosphate reductase (COG0002; EC 1.2.1.38): THEAM_RS01940 (WP_013537136.1, 349 aa)
- ArgD, Acetylornithine aminotransferase (COG4992; EC 2.6.1.11;EC 2.6.1.17): THEAM_RS02695 (WP_013537284.1, 396 aa)
- ArgE, Acetylornithine deacetylase (COG0624; EC 3.5.1.16): THEAM_RS03615 (WP_013537468.1, 354 aa)
- CarA, Carbamoylphosphate synthase small subunit (COG0505; EC 6.3.5.5): THEAM_RS01215 (WP_013536996.1, 379 aa)
- CarB, Carbamoylphosphate synthase large subunit (COG0458; EC 6.3.5.5): THEAM_RS07915 (WP_013538311.1, 1073 aa)
- ArgF, Ornithine carbamoyltransferase (COG0078; EC 2.1.3.3): THEAM_RS08645 (WP_013538438.1, 309 aa)
- ArgG, Argininosuccinate synthase (COG0137; EC 6.3.4.5): THEAM_RS06900 (WP_013538117.1, 402 aa)
- ArgH, Argininosuccinate lyase (COG0165; EC 4.3.2.1): THEAM_RS00750 (WP_013536905.1, 459 aa)
Not found in this genome: ArgD (COG0160)
